Organism: Hoylesella saccharolytica F0055. Proteins placed by automatic annotation (unreviewed entries).

Member: thymidylate synthase (EC 2.1.1.45). Genes: thyA (HMPREF9151_00502, L1NI77)
  dUMP + (6R)-5,10-methylene-5,6,7,8-tetrahydrofolate = 7,8-dihydrofolate + dTMP [RHEA:12104]

Pathway: dTTP biosynthesis (pyrimidine metabolism) in Hoylesella saccharolytica F0055.
